A KEGG organism pathway
Organism: Chromobacterium phragmitis IIBBL 274-1 (Prokaryotes > Bacteria > Betaproteobacteria > Chromobacterium)
Derived from the reference map by orthology, which does not show that the pathway is active here.

Reactions
Homogentisate => 4-Maleylacetoacetate. Homogentisate + Oxygen <=> 4-Maleylacetoacetate (R02519, EC 1.13.11.5). Catalysed by homogentisate 1,2-dioxygenase: DK843_17795.
4-Maleylacetoacetate <=> 4-Fumarylacetoacetate (R03181, EC 5.2.1.2). Catalysed by maleylacetoacetate isomerase: maiA (DK843_17805).
4-Fumarylacetoacetate => Fumarate + Acetoacetate. Acetoacetate + Fumarate <=> 4-Fumarylacetoacetate + H2O (R01364, EC 3.7.1.2). Catalysed by fumarylacetoacetate (FAA) hydrolase: DK843_17800.
Acrylamide => Acrylic acid. Acrylic acid + Ammonia <=> Acrylamide + H2O (R05551, EC 3.5.1.4). Catalysed by amidase: DK843_07915, DK843_08240.
2-Phenylacetamide => Phenylacetic acid. 2-Phenylacetamide + H2O <=> Phenylacetic acid + Ammonia (R02540, EC 3.5.1.4). Catalysed by amidase: DK843_07915, DK843_08240.

This pathway is Styrene degradation - Chromobacterium phragmitis IIBBL 274-1.
KEGG pathway chrb00643
Class: Metabolism > Xenobiotics biodegradation and metabolism
